One subsystem of EMBL GEMs Zymomonas mobilis subsp mobilis ATCC 10988, a genome-scale metabolic model of Zymomonas mobilis subsp mobilis ATCC 10988: 66 reactions and 34 genes.
The model file names no subsystems; reactions are grouped by the subsystem or pathway that their identifiers have in BiGG, VMH, KEGG or MetaCyc, so a group may be only a fragment of its pathway.

- AMP + ATP <-> 2 ADP in the cytosol. Adenylate kinase (EC 2.7.4.3), encoded by WP_011240444.1.
- AMP + GTP <-> ADP + GDP in the cytosol. Adentylate kinase (GTP) (EC 2.7.4.4), encoded by WP_011240444.1.
- ATP -> CAMP + Diphosphate in the cytosol. Adenylate cyclase (EC 4.6.1.1), no gene assigned.
- CAMP + H2O -> AMP + H+ in the cytosol. 3',5'-cyclic-nucleotide phosphodiesterase (EC 3.1.4.53), encoded by WP_011240894.1.
- ATP + H+ + H2O -> ITP + Ammonium in the cytosol. ATP amine hydrolysis (spontaneous) (EC 3.5.4.18), spontaneous (no gene).
- AMP + ITP <-> ADP + IDP in the cytosol. Adentylate kinase (ITP), encoded by WP_011240444.1.
- H2O + ITP -> H+ + IMP + Diphosphate in the cytosol. Nucleoside triphosphate pyrophosphorylase (itp) (EC 3.6.1.8), encoded by WP_011240001.1.
- ATP + CMP <-> ADP + CDP in the cytosol. Cytidylate kinase (CMP) (EC 2.7.4.25), encoded by WP_011240981.1 or WP_014501015.1.
- CDP + Reduced thioredoxin -> DCDP + H2O + Oxidized thioredoxin in the cytosol. Ribonucleoside-diphosphate reductase (CDP) (EC 1.17.4.1), encoded by WP_014500394.1.
- ATP + DCMP <-> ADP + DCDP in the cytosol. Cytidylate kinase (dCMP) (EC 2.7.4.25), encoded by WP_011240981.1 or WP_014501015.1.
- ATP + DCDP <-> ADP + DCTP in the cytosol. Nucleoside-diphosphate kinase (ATP:dCDP) (EC 2.7.4.6), no gene assigned.
- DCTP + H+ + H2O -> DUTP + Ammonium in the cytosol. DCTP deaminase (EC 3.5.4.13), encoded by WP_014500512.1.
- DUTP + H2O -> DUMP + H+ + Diphosphate in the cytosol. DUTP diphosphatase (EC 3.6.1.23), encoded by WP_014500349.1 or WP_014500396.1.
- DUMP + 5,10-Methylenetetrahydrofolate -> 7,8-Dihydrofolate + DTMP in the cytosol. Thymidylate synthase (EC 2.1.1.45), encoded by WP_011241496.1.
- ATP + DTMP <-> ADP + DTDP in the cytosol. DTMP kinase (EC 2.7.4.9), encoded by WP_014500293.1 or WP_014500399.1.
- ATP + DTDP <-> ADP + DTTP in the cytosol. Nucleoside-diphosphate kinase (ATP:dTDP) (EC 2.7.4.6), no gene assigned.
- DTTP + H2O -> DTMP + H+ + Diphosphate in the cytosol. Nucleoside triphosphate pyrophosphorylase (dttp) (EC 3.6.1.19), encoded by WP_014500396.1.
- ATP + DUMP <-> ADP + DUDP in the cytosol. Uridylate kinase (dUMP) (EC 2.7.4.9), encoded by WP_014501015.1.
- DCTP + H2O -> DCMP + H+ + Diphosphate in the cytosol. Nucleoside triphosphate pyrophosphorylase (dctp) (EC 3.6.1.65), encoded by WP_014500396.1.
- Deoxyadenosine + H+ + H2O -> Deoxyinosine + Ammonium in the cytosol. Deoxyadenosine deaminase (EC 3.5.4.4), encoded by WP_012817038.1 or WP_014466409.1 or WP_014500905.1.
- Deoxyinosine + Phosphate <-> 2-Deoxy-D-ribose 1-phosphate + Hypoxanthine in the cytosol. Purine-nucleoside phosphorylase (Deoxyinosine) (EC 2.4.2.4), no gene assigned.
- Deoxyuridine + Phosphate <-> 2-Deoxy-D-ribose 1-phosphate + Uracil in the cytosol. Deoxyuridine phosphorylase (EC 2.4.2.4), no gene assigned.
- Phosphate + Uridine <-> Alpha-D-Ribose 1-phosphate + Uracil in the cytosol. Pyrimidine-nucleoside phosphorylase (uracil) (EC 2.4.2.3), no gene assigned.
- Guanosine + Phosphate <-> Guanine + Alpha-D-Ribose 1-phosphate in the cytosol. Purine-nucleoside phosphorylase (Guanosine) (EC 2.4.2.15), no gene assigned.
- Guanine + H+ + H2O -> Ammonium + Xanthine in the cytosol. Guanine deaminase (EC 3.5.4.3), encoded by WP_014500466.1.
- H2O + NAD+ + Xanthine -> H+ + NADH + Urate in the cytosol. Xanthine dehydrogenase (EC 1.17.1.4), encoded by WP_011240365.1.
- 5-Phospho-alpha-D-ribose 1-diphosphate + Xanthine -> Diphosphate + Xanthosine 5'-phosphate in the cytosol. Xanthine phosphoribosyltransferase (EC 2.4.2.8), encoded by WP_011240549.1.
- Guanine + 5-Phospho-alpha-D-ribose 1-diphosphate -> GMP + Diphosphate in the cytosol. Guanine phosphoribosyltransferase (EC 2.4.2.8), encoded by WP_011240549.1.
- ATP + GMP <-> ADP + GDP in the cytosol. Guanylate kinase (GMP:ATP) (EC 2.7.4.8), encoded by WP_011240347.1.
- Hypoxanthine + 5-Phospho-alpha-D-ribose 1-diphosphate -> IMP + Diphosphate in the cytosol. Hypoxanthine phosphoribosyltransferase (Hypoxanthine) (EC 2.4.2.8), encoded by WP_011240549.1.
- Deoxycytidine + H+ + H2O -> Deoxyuridine + Ammonium in the cytosol. Deoxycytidine deaminase (EC 3.5.4.5), encoded by WP_014500511.1.
- ATP + Deoxyuridine -> ADP + DUMP + H+ in the cytosol. Deoxyuridine kinase (ATP:Deoxyuridine) (EC 2.7.1.21), encoded by WP_014500855.1.
- 2 GTP -> 2 Diphosphate + Cyclic diguanosine monophosphate in the cytosol. Diguanylate cyclase, encoded by WP_011240052.1 or WP_011240383.1 or WP_011240894.1 or WP_014500384.1 or WP_014500792.1 or WP_014500881.1.
- ATP + Guanosine -> ADP + GMP + H+ in the cytosol. Guanosine kinase (EC 2.7.1.73), encoded by WP_014500968.1.
- GTP + H+ + H2O -> Ammonium + XTP in the cytosol. GTP amine hydrolysis (spontaneous), spontaneous (no gene).
- H2O + XTP -> H+ + Diphosphate + Xanthosine 5'-phosphate in the cytosol. Nucleoside triphosphate pyrophosphorylase (xtp) (EC 3.6.1.66), encoded by WP_011240001.1.
- H2O + 5-Phosphoguanylyl(3->5)guanosine -> 2 GMP + H+ in the cytosol. Linear diguanylate phosphodiesterase, no gene assigned.
- ATP + H+ + Nicotinate D-ribonucleotide <-> Deamino-NAD+ + Diphosphate in the cytosol. Nicotinate-nucleotide adenylyltransferase (EC 2.7.7.18), encoded by WP_011241411.1.
- CMP + H2O -> Cytidine + Phosphate in the cytosol. 5'-nucleotidase (CMP) (EC 3.1.3.91), encoded by WP_012817029.1 or WP_014500805.1.
- Cytidine + H+ + H2O -> Ammonium + Uridine in the cytosol. Cytidine deaminase (EC 3.5.4.5), encoded by WP_014500511.1.
- ATP + Cytidine -> ADP + CMP + H+ in the cytosol. ATP:cytidine 5'-phosphotransferase (EC 2.7.1.48), no gene assigned.
- AMP + H2O -> Adenosine + Phosphate in the cytosol. 5'-nucleotidase (AMP) (EC 3.1.3.5), encoded by WP_012817029.1.
- Adenosine + H+ + H2O -> Inosine + Ammonium in the cytosol. Adenosine deaminase (EC 3.5.4.4), encoded by WP_012817038.1 or WP_014466409.1 or WP_014500905.1.
- ATP + Inosine -> ADP + H+ + IMP in the cytosol. Insosine kinase (EC 2.7.1.73), encoded by WP_014500968.1.
- Adenosine + ATP -> ADP + AMP + H+ in the cytosol. Adenosine kinase (EC 2.7.1.74), encoded by WP_011240444.1 or WP_014500968.1.
- GTP + H2O -> GMP + H+ + Diphosphate in the cytosol. Nucleoside triphosphate pyrophosphorylase (gtp) (EC 3.6.1.8), encoded by WP_014500396.1.
- CTP + H2O -> CMP + H+ + Diphosphate in the cytosol. Nucleoside triphosphate pyrophosphorylase (ctp) (EC 3.6.1.8), encoded by WP_014500396.1.
- ATP + H2O -> AMP + H+ + Diphosphate in the cytosol. Nucleoside triphosphate pyrophosphorylase (atp) (EC 3.6.1.8), encoded by WP_014500396.1.
- H+ + Phosphoenolpyruvate + UDP -> Pyruvate + UTP in the cytosol. Pyruvate kinase(2) (EC 2.7.1.40), no gene assigned.
- H2O + UTP -> H+ + Diphosphate + UMP in the cytosol. Nucleoside triphosphate pyrophosphorylase (utp) (EC 3.6.1.8), encoded by WP_014500396.1.
- H2O + UMP -> Phosphate + Uridine in the cytosol. 5'-nucleotidase (UMP) (EC 3.1.3.5), encoded by WP_014500805.1.
- ATP + UMP <-> ADP + UDP in the cytosol. UMP kinase (EC 2.7.4.4), encoded by WP_011240981.1 or WP_014501015.1.
- Reduced thioredoxin + UTP -> DUTP + H2O + Oxidized thioredoxin in the cytosol. Ribonucleoside triphosphate reductase  UTP (EC 1.17.4.2), encoded by WP_011240872.1.
- ADP + Reduced thioredoxin -> DADP + H2O + Oxidized thioredoxin in the cytosol. Ribonucleoside-diphosphate reductase (ADP) (EC 1.17.4.1), encoded by WP_014500394.1.
- ATP + DAMP <-> ADP + DADP in the cytosol. Deoxyadenylate kinase (EC 2.7.4.3), encoded by WP_011240444.1 or WP_014500414.1.
- GDP + Reduced thioredoxin -> DGDP + H2O + Oxidized thioredoxin in the cytosol. Ribonucleoside-diphosphate reductase (GDP) (EC 1.17.4.1), encoded by WP_014500394.1.
- ATP + DGMP <-> ADP + DGDP in the cytosol. Deoxyguanylate kinase (dGMP:ATP) (EC 2.7.4.8), encoded by WP_011240347.1.
- ATP + DGDP <-> ADP + DGTP in the cytosol. Nucleoside-diphosphate kinase (ATP:dGDP) (EC 2.7.4.6), no gene assigned.
- DGTP + H2O -> DGMP + H+ + Diphosphate in the cytosol. Nucleoside triphosphate pyrophosphorylase (dgtp) (EC 3.6.1.19), encoded by WP_014500396.1.
- DGTP + H2O -> Deoxyguanosine + Inorganic triphosphate in the cytosol. Nucleoside triphosphate tripolyhydrolase (EC 3.1.5.1), encoded by WP_014500524.1 or WP_014501177.1.
- Reduced thioredoxin + UDP -> DUDP + H2O + Oxidized thioredoxin in the cytosol. Ribonucleoside-diphosphate reductase (UDP) (EC 1.17.4.1), encoded by WP_014500394.1.
- ATP + Reduced thioredoxin -> DATP + H2O + Oxidized thioredoxin in the cytosol. Ribonucleoside triphosphate reductase  ATP (EC 1.17.4.2), encoded by WP_011240872.1.
- DATP + H2O -> DAMP + H+ + Diphosphate in the cytosol. Nucleoside triphosphate pyrophosphorylase (datp) (EC 3.6.1.19), encoded by WP_014500396.1.
- GTP + Reduced thioredoxin -> DGTP + H2O + Oxidized thioredoxin in the cytosol. Ribonucleoside triphosphate reductase  GTP (EC 1.17.4.2), encoded by WP_011240872.1.
- CTP + Reduced thioredoxin -> DCTP + H2O + Oxidized thioredoxin in the cytosol. Ribonucleoside triphosphate reductase  CTP (EC 1.17.4.2), encoded by WP_011240872.1.
- ATP + Thymidine -> ADP + DTMP + H+ in the cytosol. Thymidine kinase (ATP:thymidine) (EC 2.7.1.21), encoded by WP_014500855.1.

Subsystem: Nucleotide Salvage Pathway